Ascorbate and aldarate metabolism in Photorhabdus luminescens subsp. laumondii (strain TT01)
Subsystem of Path2Models BMID000000141690, a genome-scale metabolic model of Photorhabdus luminescens subsp. laumondii (strain TT01). It holds 4 reactions and 5 genes.
The model assigns no subsystems; reactions are grouped by the KEGG pathway of their KEGG reaction, so a group may be only a fragment of its pathway. Arrows are two-way because the pipeline did not curate directions.

1. 2,5-dioxopentanoate:NADP+ 5-oxidoreductase, EC 1.2.1.-, 1.2.1.26, 1.2.1.3
   H2O + NADP(+) + 2,5-dioxopentanoate <-> 2 H(+) + 2-oxoglutarate + NADPH  (intracellular)
   Genes: plu0142
   KEGG R00264

2. R07671, EC 2.7.1.69
   ascorbate + Protein N(pi)-phospho-L-histidine <-> Protein histidine + L-ascorbate-6-phosphate  (intracellular)
   Genes: plu1979 or plu1980 or plu1981
   KEGG R07671

3. UDP-glucose:NAD+ 6-oxidoreductase, EC 1.1.1.22
   H2O + UDP-D-glucose(2-) + 2 NAD(+) <-> 3 H(+) + 2 NADH(2-) + UDP-alpha-D-glucuronate(3-)  (intracellular)
   Genes: plu2500
   KEGG R00286

4. D-Glucuronolactone:NAD+ oxidoreductase, EC 1.2.1.3
   3 H(+) + NADH(2-) + D-glucarate <-> D-glucurono-6,3-lactone + 2 H2O + NAD(+)  (intracellular)
   Genes: plu0142
   KEGG R02957

Genes: plu2500, plu0142, plu1979, plu1980, plu1981